Cationic antimicrobial peptide (CAMP) resistance - Nitrospirillum viridazoti
KEGG pathway nao01503
Organism: Nitrospirillum viridazoti (Prokaryotes > Bacteria > Alphaproteobacteria > Nitrospirillum)
Genes are placed on KEGG's reference pathway by orthology. The organism may not use every step.
Class: Human Diseases > Drug resistance: antimicrobial

Interactions and regulation (reference wiring, genes placed by orthology):
  Key: -> activation, -| inhibition, => induced expression, =| repressed expression, --- binding, -+- dissociation, ..> indirect effect, -/- lost interaction, ... state change.
  Y958_02680 [acrA] group (Y958_02680 [acrA], Y958_19200 [acrA], Y958_24285 [acrA], Y958_24735 [acrA], Y958_27840 [acrA], Y958_27950 [acrA], Y958_28445 [acrA]) --- Y958_02685 [acrB] group (Y958_02685 [acrB], Y958_19195 [acrB], Y958_24280 [acrB], Y958_24740 [acrB], Y958_27835 [acrB], Y958_27955 [acrB], Y958_28440 [acrB])
  the complex of Y958_02680 [acrA] group + Y958_02685 [acrB] group --- Y958_18555 [tolC]
  Y958_08070 [lpxA] -> KDO2-lipid A

Genes:
  Y958_03735: N-acetylmuramoyl-L-alanine amidase [K01448; EC 3.5.1.28]
  Y958_16700: N-acetylmuramoyl-L-alanine amidase [K01448; EC 3.5.1.28]
  Y958_03390: serine protease [K04771; EC 3.4.21.107]
  Y958_20075: serine protease [K04771; EC 3.4.21.107]
  Y958_02680: efflux transporter periplasmic adaptor subunit [K03585]
  Y958_19200: efflux transporter periplasmic adaptor subunit [K03585]
  Y958_24285: efflux transporter periplasmic adaptor subunit [K03585]
  Y958_24735: efflux transporter periplasmic adaptor subunit [K03585]
  Y958_27840: hypothetical protein [K03585]
  Y958_27950: efflux transporter periplasmic adaptor subunit [K03585]
  Y958_28445: efflux transporter periplasmic adaptor subunit [K03585]
  Y958_02685: ABC transporter permease [K18138]
  Y958_19195: hydrophobe/amphiphile efflux-1 family RND transporter [K18138]
  Y958_24280: multidrug transporter AcrB [K18138]
  Y958_24740: transporter [K18138]
  Y958_27835: multidrug transporter [K18138]
  Y958_27955: hydrophobe/amphiphile efflux-1 family RND transporter [K18138]
  Y958_28440: RND transporter [K18138]
  Y958_18555: hypothetical protein [K12340]
  Y958_08070: acyl-[acyl-carrier-protein]--UDP-N-acetylglucosamine O-acyltransferase [K00677; EC 2.3.1.129]
